One subsystem of EMBL GEMs Pseudomonas resinovorans NBRC 106553, a genome-scale metabolic model of Pseudomonas resinovorans NBRC 106553: 45 reactions and 37 genes.
The model file names no subsystems; reactions are grouped by the subsystem or pathway that their identifiers have in BiGG, VMH, KEGG or MetaCyc, so a group may be only a fragment of its pathway.

1. 4 aminobutyrate reversible transport in via proton symport
   4-Aminobutanoate [extracellular space] + H+ [extracellular space] <-> 4-Aminobutanoate [cytosol] + H+ [cytosol]
   Genes: WP_016493696.1

2. Acetoacetate transport via proton symport
   Acetoacetate [extracellular space] + H+ [extracellular space] <-> Acetoacetate [cytosol] + H+ [cytosol]
   Genes: WP_041770320.1

3. Acetaldehyde reversible transport
   Acetaldehyde [extracellular space] <-> Acetaldehyde [cytosol]
   Genes: none (spontaneous)

4. Adenine transport in via proton symport
   Adenine [extracellular space] + H+ [extracellular space] -> Adenine [cytosol] + H+ [cytosol]
   Genes: WP_016490191.1

5. 2 oxoglutarate reversible transport via symport
   2-Oxoglutarate [extracellular space] + H+ [extracellular space] <-> 2-Oxoglutarate [cytosol] + H+ [cytosol]
   Genes: WP_016491455.1

6. L alanine reversible transport via proton symport
   L-Alanine [extracellular space] + H+ [extracellular space] <-> L-Alanine [cytosol] + H+ [cytosol]
   Genes: WP_016495444.1

7. L arganine reversible transport via proton symport
   L-Arginine [extracellular space] + H+ [extracellular space] -> L-Arginine [cytosol] + H+ [cytosol]
   Genes: WP_016493905.1

8. ARGtiDF
   L-Arginine [extracellular space] <-> L-Arginine [cytosol]
   Genes: WP_016493822.1

9. Aspartate transport via proton symport (2 H)
   L-Aspartate [extracellular space] + 2 H+ [extracellular space] -> L-Aspartate [cytosol] + 2 H+ [cytosol]
   Genes: WP_016490714.1

10. Butyrate transport via proton symport, reversible
   Butyrate (n-C4:0) [extracellular space] + H+ [extracellular space] <-> Butyrate (n-C4:0) [cytosol] + H+ [cytosol]
   Genes: WP_041770320.1

11. Benzoate transport (diffusion)
   Benzoate [extracellular space] <-> Benzoate [cytosol]
   Genes: none (spontaneous)

12. Choline transport via proton symport
   Choline [extracellular space] + H+ [extracellular space] <-> Choline [cytosol] + H+ [cytosol]
   Genes: WP_016490845.1

13. CO2 transporter via diffusion
   CO2 [extracellular space] <-> CO2 [cytosol]
   Genes: none (spontaneous)

14. Deoxyadenosine transport in via proton symport
   Deoxyadenosine [extracellular space] + H+ [extracellular space] -> Deoxyadenosine [cytosol] + H+ [cytosol]
   Genes: WP_016491383.1

15. D lactate transport via proton symport
   H+ [extracellular space] + D-Lactate [extracellular space] <-> H+ [cytosol] + D-Lactate [cytosol]
   Genes: WP_016494796.1

16. Fumarate transport via proton symport (2 H)
   Fumarate [extracellular space] + 2 H+ [extracellular space] -> Fumarate [cytosol] + 2 H+ [cytosol]
   Genes: WP_016490714.1

17. D-glucose transport in via proton symport
   D-Glucose [extracellular space] + H+ [extracellular space] -> D-Glucose [cytosol] + H+ [cytosol]
   Genes: WP_016491837.1

18. Glycolate transport via proton symport, reversible
   Glycolate [extracellular space] + H+ [extracellular space] <-> Glycolate [cytosol] + H+ [cytosol]
   Genes: WP_016494796.1

19. Guanosine transport in via proton symport
   Guanosine [extracellular space] + H+ [extracellular space] -> Guanosine [cytosol] + H+ [cytosol]
   Genes: WP_016491383.1

20. Guanine reversible transport via proton symport
   Guanine [extracellular space] + H+ [extracellular space] -> Guanine [cytosol] + H+ [cytosol]
   Genes: WP_016490191.1

21. H2O transport via diffusion
   H2O [extracellular space] <-> H2O [cytosol]
   Genes: none (spontaneous)

22. H2St
   Hydrogen sulfide [extracellular space] <-> Hydrogen sulfide [cytosol]
   Genes: none (spontaneous)

23. Potassium reversible transport  via proton symport
   H+ [extracellular space] + Potassium [extracellular space] -> H+ [cytosol] + Potassium [cytosol]
   Genes: WP_016491903.1 or WP_016493808.1 or WP_016495462.1

24. Lactose transport via proton symport
   H+ [extracellular space] + Lactose [extracellular space] <-> H+ [cytosol] + Lactose [cytosol]

25. L lactate reversible transport via proton symport
   H+ [extracellular space] + L-Lactate [extracellular space] <-> H+ [cytosol] + L-Lactate [cytosol]
   Genes: WP_016494796.1

26. L lysine reversible transport via proton symport
   H+ [extracellular space] + L-Lysine [extracellular space] -> H+ [cytosol] + L-Lysine [cytosol]
   Genes: WP_016494653.1

27. LYStiDF
   L-Lysine [extracellular space] <-> L-Lysine [cytosol]
   Genes: WP_016493822.1

28. Malate transport via proton symport (2 H)
   2 H+ [extracellular space] + L-Malate [extracellular space] -> 2 H+ [cytosol] + L-Malate [cytosol]
   Genes: WP_016490714.1

29. Sodium proton antiporter  HNA is 11
   Sodium [cytosol] + H+ [extracellular space] -> H+ [cytosol] + Sodium [extracellular space]
   Genes: WP_016491538.1 or WP_016491539.1 or WP_016491540.1 or WP_016491541.1 or WP_016491542.1 or WP_016495104.1 or WP_041770712.1

30. Sodium proton antiporter (H:NA is 1.5)
   2 Sodium [cytosol] + 3 H+ [extracellular space] -> 3 H+ [cytosol] + 2 Sodium [extracellular space]
   Genes: WP_016492409.1

31. Ammonia reversible transport
   Ammonium [extracellular space] <-> Ammonium [cytosol]
   Genes: WP_016491366.1 or WP_016491370.1 (can also be spontaneous)

32. O2 transport  diffusion
   O2 [extracellular space] <-> O2 [cytosol]
   Genes: none (spontaneous)

33. Phosphate reversible transport via symport
   H+ [extracellular space] + Phosphate [extracellular space] <-> H+ [cytosol] + Phosphate [cytosol]
   Genes: WP_016491152.1

34. L proline reversible transport via proton symport
   H+ [extracellular space] + L-Proline [extracellular space] <-> H+ [cytosol] + L-Proline [cytosol]
   Genes: WP_016490384.1 or WP_016491601.1 or WP_016494873.1 or WP_041770182.1

35. Na+/Proline-L symporter
   Sodium [extracellular space] + L-Proline [extracellular space] -> Sodium [cytosol] + L-Proline [cytosol]
   Genes: WP_016494115.1 or WP_041770182.1

36. Putrescine transport in via proton symport, reversible
   H+ [extracellular space] + Putrescine [extracellular space] -> H+ [cytosol] + Putrescine [cytosol]
   Genes: WP_016493735.1

37. Putrescine/ornithine antiporter
   Ornithine [cytosol] + Putrescine [extracellular space] <-> Putrescine [cytosol] + Ornithine [extracellular space]
   Genes: WP_016493735.1

38. Ornithine transport via diffusion
   Ornithine [extracellular space] <-> Ornithine [cytosol]
   Genes: WP_016493822.1

39. L-serine via sodium symport
   Sodium [extracellular space] + L-Serine [extracellular space] -> Sodium [cytosol] + L-Serine [cytosol]
   Genes: WP_016495260.1

40. SO4t4 2
   2 Sodium [extracellular space] + Sulfate [extracellular space] -> 2 Sodium [cytosol] + Sulfate [cytosol]
   Genes: WP_016491048.1

41. Spermidine transport out via proton antiport
   Spermidine [cytosol] + H+ [extracellular space] -> H+ [cytosol] + Spermidine [extracellular space]
   Genes: WP_016490554.1

42. Succinate transport via proton symport (2 H)
   2 H+ [extracellular space] + Succinate [extracellular space] -> 2 H+ [cytosol] + Succinate [cytosol]
   Genes: WP_016490714.1

43. L-threonine  via sodium symport
   Sodium [extracellular space] + L-Threonine [extracellular space] -> Sodium [cytosol] + L-Threonine [cytosol]
   Genes: WP_016495260.1

44. Uracil transport via facilated diffusion
   Uracil [extracellular space] <-> Uracil [cytosol]
   Genes: WP_016494673.1

45. Xanthosine transport in via proton symport
   H+ [extracellular space] + Xanthosine [extracellular space] <-> H+ [cytosol] + Xanthosine [cytosol]
   Genes: WP_016491383.1

Genes: WP_016493696.1, WP_041770320.1, WP_016490191.1, WP_016491455.1, WP_016495444.1, WP_016493905.1, WP_016493822.1, WP_016490714.1, WP_016490845.1, WP_016491383.1, WP_016494796.1, WP_016491837.1, WP_016491903.1, WP_016493808.1, WP_016495462.1, WP_016494653.1, WP_016491538.1, WP_016491539.1, WP_016491540.1, WP_016491541.1, WP_016491542.1, WP_016495104.1, WP_041770712.1, WP_016492409.1, WP_016491366.1, WP_016491370.1, WP_016491152.1, WP_016490384.1, WP_016491601.1, WP_016494873.1, WP_041770182.1, WP_016494115.1, WP_016493735.1, WP_016495260.1, WP_016491048.1, WP_016490554.1, WP_016494673.1

Subsystem: Transport, extracellular